Lipid IV(A) biosynthesis in Primorskyibacter sedentarius

Class: Glycolipid biosynthesis. Proteins placed by automatic annotation (unreviewed entries).

Sub-pathway: lipid IV(A) from (3R)-3-hydroxytetradecanoyl-[acyl-carrier-protein] and UDP-N-acetyl-alpha-D-glucosamine
Step 1 of 6: acyl-[acyl-carrier-protein]--UDP-N-acetylglucosamine O-acyltransferase (EC 2.3.1.129). Genes: lpxA (EDD52_11294, A0A4R3J8A8)
  a (3R)-hydroxyacyl-[ACP] + UDP-N-acetyl-alpha-D-glucosamine = a UDP-3-O-[(3R)-3-hydroxyacyl]-N-acetyl-alpha-D-glucosamine + holo-[ACP] [RHEA:67812]
Step 2 of 6: UDP-3-O-acyl-N-acetylglucosamine deacetylase (EC 3.5.1.108). Genes: lpxC (EDD52_103188, A0A4V2UPG9)
  a UDP-3-O-[(3R)-3-hydroxyacyl]-N-acetyl-alpha-D-glucosamine + H2O = a UDP-3-O-[(3R)-3-hydroxyacyl]-alpha-D-glucosamine + acetate [RHEA:67816]
Step 6 of 6: tetraacyldisaccharide 4'-kinase (EC 2.7.1.130). Genes: lpxK (EDD52_110134, A0A4R3JB98)
  a lipid A disaccharide + ATP = a lipid IVA + ADP + H(+) [RHEA:67840]
